Organism: Brachypodium distachyon
Source: MapMan bin assignment (PLAZA 5.0)

Genes assigned to this bin (8):
- Bradi4g28098
- LOC100823766 (probable protein phosphatase 2C 6)
- LOC100830931 (probable protein phosphatase 2C 50)
- LOC100833036 (probable protein phosphatase 2C 37)
- LOC100834162 (probable protein phosphatase 2C 30)
- LOC100846587 (probable protein phosphatase 2C 9)
- LOC100846802 (probable protein phosphatase 2C 53)
- LOC100846902 (probable protein phosphatase 2C 51)

MapMan bin: Protein modification > phosphorylation > protein serine/threonine phosphatase superfamily > PPM/PP2C Mn/Mg-dependent phosphatase families > clade A phosphatase
Identifier: 18.4.25.2.1
Parent bin: Protein modification > phosphorylation > protein serine/threonine phosphatase superfamily > PPM/PP2C Mn/Mg-dependent phosphatase families
